# AA32G00209 targets

Organism: Aethionema arabicum
Source: PlantRegMap
Method: promoter scan with the factor's binding motif, no further support

Genes with the motif in their promoter (597):
AA1017G00001, AA1017G00004, AA1024G00002, AA102G00051, AA102G00083, AA102G00107, AA102G00183, AA102G00212, AA102G00230, AA102G00288, AA102G00335, AA105G00030, AA107G00005, AA1087G00002, AA109G00002, AA10G00016, AA10G00042, AA10G00047, AA10G00056, AA10G00072, AA10G00078, AA10G00147, AA10G00171, AA10G00208, AA10G00210,
AA10G00223, AA10G00308, AA10G00360, AA10G00492, AA10G00493, AA113G00008, AA114G00008, AA114G00011, AA115G00012, AA1165G00002, AA118G00004, AA118G00023, AA118G00030, AA118G00044, AA118G00058, AA118G00068, AA11G00032, AA11G00042, AA121G00013, AA1237G00001, AA123G00073, AA123G00081, AA123G00178, AA124G00006, AA124G00020,
AA128G00012, AA12G00047, AA12G00066, AA12G00075, AA12G00093, AA12G00131, AA133G00012, AA134G00031, AA136G00011, AA136G00012, AA139G00003, AA13G00001, AA13G00005, AA13G00026, AA13G00093, AA13G00137, AA13G00145, AA140G00001, AA140G00011, AA142G00001, AA147G00003, AA14G00047, AA15G00039, AA15G00062, AA15G00063,
AA15G00099, AA15G00166, AA162G00003, AA1643G00001, AA166G00001, AA166G00007, AA166G00013, AA168G00001, AA168G00007, AA168G00026, AA16G00022, AA16G00043, AA16G00046, AA16G00088, AA16G00097, AA16G00098, AA16G00102, AA16G00119, AA170G00003, AA171G00004, AA17G00041, AA183G00004, AA186G00002, AA18G00029, AA18G00094,
AA18G00114, AA18G00161, AA18G00233, AA18G00242, AA192G00001, AA1980G00002, AA19G00081, AA19G00153, AA19G00298, AA19G00310, AA19G00354, AA19G00419, AA1G00043, AA1G00056, AA1G00103, AA200G00003, AA2019G00001, AA204G00009, AA20G00038, AA20G00041, AA20G00049, AA20G00065, AA20G00101, AA20G00105, AA2100G00001,
AA2139G00001, AA214G00005, AA21G00100, AA21G00105, AA21G00143, AA21G00153, AA21G00181, AA21G00189, AA21G00253, AA21G00344, AA21G00351, AA21G00391, AA21G00400, AA221G00007, AA221G00008, AA2236G00001, AA224G00007, AA224G00008, AA22G00011, AA22G00050, AA22G00055, AA22G00062, AA22G00063, AA22G00079, AA237G00002,
AA237G00004, AA239G00004, AA23G00020, AA23G00103, AA240G00009, AA244G00009, AA245G00011, AA246G00005, AA248G00001, AA248G00002, AA24G00035, AA25G00043, AA25G00160, AA25G00161, AA263G00002, AA26G00027, AA26G00045, AA26G00161, AA26G00230, AA26G00285, AA26G00320, AA26G00336, AA26G00385, AA26G00427, AA26G00470,
AA26G00535, AA26G00575, AA26G00633, AA26G00634, AA26G00679, AA26G00685, AA26G00717, AA26G00772, AA26G00804, AA271G00002, AA271G00007, AA279G00008, AA27G00036, AA27G00215, AA28G00001, AA296G00005, AA299G00001, AA29G00041, AA29G00095, AA29G00181, AA2G00005, AA2G00096, AA2G00150, AA2G00176, AA2G00208,
AA2G00247, AA2G00248, AA2G00249, AA2G00250, AA305G00007, AA309G00004, AA30G00020, AA30G00052, AA30G00170, AA30G00255, AA30G00330, AA30G00339, AA30G00359, AA310G00003, AA311G00006, AA31G00007, AA31G00015, AA31G00020, AA31G00061, AA31G00074, AA31G00157, AA31G00168, AA31G00188, AA31G00192, AA31G00246,
AA31G00247, AA31G00266, AA31G00306, AA31G00311, AA31G00434, AA31G00449, AA31G00570, AA31G00571, AA31G00609, AA31G00613, AA31G00746, AA31G00753, AA31G00754, AA31G00765, AA31G00789, AA329G00004, AA32G00027, AA32G00092, AA32G00114, AA32G00123, AA32G00175, AA32G00183, AA32G00248, AA32G00252, AA32G00253,
AA32G00280, AA32G00284, AA32G00313, AA32G00367, AA32G00447, AA32G00485, AA32G00589, AA32G00614, AA32G00650, AA32G00723, AA32G00892, AA32G00903, AA32G00935, AA32G00956, AA32G00984, AA32G01055, AA32G01073, AA32G01082, AA32G01085, AA32G01144, AA32G01147, AA32G01175, AA32G01230, AA32G01238, AA33G00011,
AA33G00029, AA33G00053, AA33G00092, AA33G00153, AA33G00338, AA33G00346, AA33G00349, AA342G00001, AA34G00006, AA369G00004, AA37G00013, AA37G00021, AA37G00038, AA37G00157, AA38G00049, AA394G00014, AA39G00009, AA39G00058, AA39G00084, AA39G00190, AA39G00209, AA39G00221, AA39G00283, AA39G00291, AA39G00307,
AA39G00344, AA39G00356, AA39G00446, AA39G00656, AA39G00668, AA39G00671, AA3G00003, AA3G00039, AA3G00067, AA3G00077, AA3G00105, AA3G00149, AA3G00166, AA3G00227, AA3G00236, AA3G00265, AA406G00001, AA40G00042, AA40G00043, AA40G00211, AA40G00216, AA40G00237, AA40G00238, AA40G00256, AA40G00280,
AA40G00450, AA40G00551, AA40G00552, AA40G00556, AA40G00566, AA40G00668, AA41G00013, AA41G00022, AA41G00038, AA41G00060, AA420G00006, AA439G00003, AA43G00011, AA43G00014, AA43G00095, AA43G00102, AA446G00001, AA44G00001, AA44G00010, AA44G00030, AA44G00065, AA44G00066, AA44G00174, AA44G00175, AA44G00280,
AA44G00336, AA44G00408, AA44G00519, AA44G00538, AA44G00554, AA44G00568, AA44G00589, AA44G00615, AA44G00650, AA44G00684, AA44G00714, AA452G00002, AA46G00013, AA46G00014, AA46G00032, AA46G00094, AA46G00118, AA46G00149, AA46G00182, AA474G00003, AA47G00004, AA488G00001, AA48G00002, AA48G00020, AA48G00032,
AA48G00034, AA48G00035, AA491G00003, AA491G00004, AA49G00018, AA49G00019, AA49G00030, AA49G00038, AA49G00043, AA4G00002, AA4G00010, AA4G00043, AA4G00077, AA4G00078, AA4G00090, AA4G00169, AA4G00247, AA4G00249, AA4G00268, AA4G00280, AA4G00331, AA50G00016, AA50G00043, AA513G00001, AA52G00020,
AA52G00022, AA537G00003, AA538G00002, AA53G00001, AA53G00199, AA53G00200, AA53G00207, AA53G00248, AA53G00255, AA53G00386, AA53G00392, AA53G00417, AA53G00418, AA53G00556, AA53G00601, AA53G00602, AA53G00730, AA53G00840, AA53G00851, AA53G00871, AA53G00896, AA53G00940, AA53G01009, AA53G01011, AA53G01084,
AA53G01102, AA53G01165, AA53G01213, AA53G01278, AA53G01391, AA547G00002, AA54G00047, AA54G00077, AA54G00108, AA54G00142, AA54G00170, AA54G00174, AA54G00312, AA554G00006, AA55G00018, AA55G00047, AA55G00060, AA56G00046, AA56G00053, AA56G00056, AA57G00079, AA57G00152, AA57G00168, AA57G00185, AA57G00266,
AA57G00272, AA57G00448, AA57G00450, AA57G00488, AA57G00505, AA57G00521, AA58G00005, AA58G00012, AA5G00007, AA5G00045, AA5G00053, AA5G00062, AA5G00155, AA5G00181, AA5G00195, AA5G00197, AA5G00208, AA5G00221, AA606G00004, AA60G00014, AA60G00055, AA60G00107, AA60G00165, AA60G00206, AA60G00257,
AA60G00258, AA60G00259, AA61G00014, AA61G00015, AA61G00109, AA61G00170, AA61G00226, AA61G00230, AA61G00259, AA61G00313, AA61G00342, AA61G00350, AA61G00398, AA61G00452, AA61G00489, AA61G00496, AA61G00551, AA61G00552, AA61G00558, AA61G00633, AA61G00676, AA61G00689, AA62G00010, AA62G00052, AA62G00063,
AA634G00003, AA634G00004, AA65G00074, AA65G00083, AA65G00148, AA65G00215, AA65G00260, AA65G00282, AA65G00285, AA65G00307, AA65G00374, AA67G00012, AA67G00028, AA68G00035, AA68G00036, AA69G00048, AA6G00060, AA6G00217, AA6G00263, AA6G00274, AA6G00275, AA6G00277, AA6G00302, AA6G00303, AA6G00332,
AA6G00338, AA6G00339, AA70G00016, AA70G00026, AA70G00027, AA71G00011, AA73G00008, AA75G00024, AA771G00003, AA79G00011, AA7G00079, AA7G00081, AA7G00083, AA7G00131, AA814G00003, AA81G00001, AA81G00015, AA81G00018, AA81G00062, AA82G00009, AA83G00011, AA87G00121, AA87G00149, AA87G00165, AA87G00186,
AA87G00197, AA87G00200, AA87G00207, AA87G00219, AA87G00225, AA87G00273, AA87G00284, AA87G00332, AA87G00349, AA887G00001, AA888G00001, AA89G00027, AA89G00032, AA89G00058, AA8G00046, AA8G00120, AA8G00121, AA8G00179, AA8G00208, AA8G00253, AA8G00257, AA8G00266, AA8G00300, AA8G00334, AA8G00347,
AA90G00006, AA90G00014, AA93G00011, AA93G00076, AA93G00105, AA93G00140, AA93G00141, AA93G00155, AA93G00222, AA93G00249, AA93G00254, AA93G00274, AA96G00102, AA96G00120, AA96G00163, AA96G00168, AA97G00017, AA98G00006, AA98G00008, AA98G00016, AA996G00004, AA9G00087
